UDP-alpha-D-glucuronate biosynthesis in Nonomuraea aridisoli

Class: Nucleotide-sugar biosynthesis. Proteins placed by automatic annotation (unreviewed entries).

Sub-pathway: UDP-alpha-D-glucuronate from UDP-alpha-D-glucose
Step 1 of 1: UDP-glucose 6-dehydrogenase (EC 1.1.1.22). Genes: C1J01_38545 (A0A2W2DD67), C1J01_20205 (A0A2W2FNQ1)
  UDP-alpha-D-glucose + 2 NAD(+) + H2O = UDP-alpha-D-glucuronate + 2 NADH + 3 H(+) [RHEA:23596]
